Pathway: Mismatch repair - Pandoraea thiooxydans
KEGG pathway ptx03430
Organism: Pandoraea thiooxydans (Prokaryotes > Bacteria > Betaproteobacteria > Pandoraea)
The steps and any description are KEGG's general ones. This genome's genes are matched to them by orthology.
Class: Genetic Information Processing > Replication and repair

Genes:
ABW99_03260: DNA mismatch repair protein MutS [K03555]
ABW99_19475: DNA mismatch repair protein MutL [K03572]
ABW99_10610: DNA helicase II [K03657; EC 5.6.2.4]
ABW99_19615: exodeoxyribonuclease VII large subunit [K03601; EC 3.1.11.6]
ABW99_10565: exodeoxyribonuclease VII small subunit [K03602; EC 3.1.11.6]
ABW99_03120: single-stranded-DNA-specific exonuclease RecJ [K07462; EC 3.1.-.-]
ABW99_14160: single-stranded DNA-binding protein [K03111]
ABW99_01060: DNA polymerase III subunit alpha [K02337; EC 2.7.7.7]
ABW99_16895: DNA polymerase III subunit beta [K02338; EC 2.7.7.7]
ABW99_09875: DNA polymerase III, subunit gamma and tau [K02343; EC 2.7.7.7]
ABW99_13590: DNA polymerase III subunit delta [K02340; EC 2.7.7.7]
ABW99_06465: DNA polymerase III subunit delta' [K02341; EC 2.7.7.7]
ABW99_11450: DNA polymerase III subunit epsilon [K02342; EC 2.7.7.7]
ABW99_15150: ethanolamine utilization protein [K02342; EC 2.7.7.7]
ABW99_01740: DNA polymerase III subunit chi [K02339; EC 2.7.7.7]
ligA (ABW99_08380): DNA ligase (NAD(+)) LigA [K01972; EC 6.5.1.2]
